A KEGG organism pathway
Organism: Sphingomonas radiodurans (Prokaryotes > Bacteria > Alphaproteobacteria > Sphingomonas)
Derived from the reference map by orthology, which does not show that the pathway is active here.

Reaction sequence 1
(1) Phosphoenolpyruvate + D-Erythrose 4-phosphate => 2-Dehydro-3-deoxy-D-arabino-heptonate 7-phosphate. Phosphoenolpyruvate + D-Erythrose 4-phosphate + H2O <=> 2-Dehydro-3-deoxy-D-arabino-heptonate 7-phosphate + Orthophosphate (R01826, EC 2.5.1.54). Catalysed by 3-deoxy-7-phosphoheptulonate synthase: LLW23_02480.
(2) 2-Dehydro-3-deoxy-D-arabino-heptonate 7-phosphate => 3-Dehydroquinate. 2-Dehydro-3-deoxy-D-arabino-heptonate 7-phosphate <=> 3-Dehydroquinate + Orthophosphate (R03083, EC 4.2.3.4). Catalysed by 3-dehydroquinate synthase: aroB (LLW23_05820).
(3) 3-Dehydroquinate <=> 3-Dehydroshikimate. 3-Dehydroquinate <=> 3-Dehydroshikimate + H2O (R03084, EC 4.2.1.10). Catalysed by 3-dehydroquinate dehydratase II: aroQ (LLW23_16315).
(4) 3-Dehydroshikimate <=> Shikimate. Shikimate + NADP+ <=> 3-Dehydroshikimate + NADPH + H+ (R02413, EC 1.1.1.25). Catalysed by shikimate dehydrogenase: LLW23_08550.
(5) Shikimate => Shikimate 3-phosphate. ATP + Shikimate <=> ADP + Shikimate 3-phosphate (R02412, EC 2.7.1.71). Catalysed by shikimate kinase: LLW23_05815.
(6) Shikimate 3-phosphate <=> 5-O-(1-Carboxyvinyl)-3-phosphoshikimate. Phosphoenolpyruvate + Shikimate 3-phosphate <=> Orthophosphate + 5-O-(1-Carboxyvinyl)-3-phosphoshikimate (R03460, EC 2.5.1.19). Catalysed by 3-phosphoshikimate 1-carboxyvinyltransferase: aroA (LLW23_16160).
(7) 5-O-(1-Carboxyvinyl)-3-phosphoshikimate => Chorismate. 5-O-(1-Carboxyvinyl)-3-phosphoshikimate <=> Chorismate + Orthophosphate (R01714, EC 4.2.3.5). Catalysed by chorismate synthase: aroC (LLW23_12880).

Reaction sequence 2
(1) Chorismate => Anthranilate. Chorismate + Ammonia <=> Anthranilate + Pyruvate + H2O (R00985, EC 4.1.3.27). Catalysed by anthranilate synthase component I: trpE (LLW23_15860); anthranilate synthase component II: LLW23_15660. Alternatively: Chorismate + L-Glutamine <=> Anthranilate + Pyruvate + L-Glutamate (R00986, EC 4.1.3.27). Catalysed by anthranilate synthase component I: trpE; anthranilate synthase component II: LLW23_15660.
(2) Anthranilate <=> N-(5-Phospho-D-ribosyl)anthranilate. N-(5-Phospho-D-ribosyl)anthranilate + Diphosphate <=> Anthranilate + 5-Phospho-alpha-D-ribose 1-diphosphate (R01073, EC 2.4.2.18). Catalysed by anthranilate phosphoribosyltransferase: trpD (LLW23_15655).
(3) N-(5-Phospho-D-ribosyl)anthranilate <=> 1-(2-Carboxyphenylamino)-1-deoxy-D-ribulose 5-phosphate (R03509, EC 5.3.1.24). Catalysed by phosphoribosylanthranilate isomerase: LLW23_01000.
(4) 1-(2-Carboxyphenylamino)-1-deoxy-D-ribulose 5-phosphate <=> Indoleglycerol phosphate. 1-(2-Carboxyphenylamino)-1-deoxy-D-ribulose 5-phosphate <=> Indoleglycerol phosphate + CO2 + H2O (R03508, EC 4.1.1.48). Catalysed by indole-3-glycerol phosphate synthase: trpC (LLW23_15650).
(5) Indoleglycerol phosphate <=> L-Tryptophan. L-Serine + Indoleglycerol phosphate <=> L-Tryptophan + D-Glyceraldehyde 3-phosphate + H2O (R02722, EC 4.2.1.20). Catalysed by tryptophan synthase alpha chain: trpA (LLW23_01015); tryptophan synthase beta chain: trpB (LLW23_01005).

Reaction sequence 3
(1) Chorismate <=> Prephenate (R01715, EC 5.4.99.5). Catalysed by chorismate mutase: LLW23_15380.
(2) Prephenate => Phenylpyruvate. Prephenate <=> Phenylpyruvate + H2O + CO2 (R01373, EC 4.2.1.51). Catalysed by prephenate dehydratase: LLW23_05365.
(3) Phenylpyruvate <=> L-Phenylalanine. L-Phenylalanine + 2-Oxoglutarate <=> Phenylpyruvate + L-Glutamate (R00694, EC 2.6.1.1, 2.6.1.9). Catalysed by aspartate aminotransferase: LLW23_10135; histidinol-phosphate aminotransferase: LLW23_09155, hisC (LLW23_09915).

Further reactions
- Prephenate <=> 3-(4-Hydroxyphenyl)pyruvate. Prephenate + NAD+ <=> 3-(4-Hydroxyphenyl)pyruvate + CO2 + NADH + H+ (R01728, EC 1.3.1.12). Catalysed by cyclohexadieny/prephenate dehydrogenase: LLW23_09910.
- 3-(4-Hydroxyphenyl)pyruvate <=> L-Tyrosine. L-Tyrosine + 2-Oxoglutarate <=> 3-(4-Hydroxyphenyl)pyruvate + L-Glutamate (R00734, EC 2.6.1.1, 2.6.1.9). Catalysed by aspartate aminotransferase: LLW23_10135; histidinol-phosphate aminotransferase: LLW23_09155, hisC.
- L-Arogenate => L-Tyrosine. L-Arogenate + NAD+ <=> L-Tyrosine + CO2 + NADH + H+ (R00732, EC 1.3.1.43). Catalysed by cyclohexadieny/prephenate dehydrogenase: LLW23_09910.
- L-Arogenate => L-Phenylalanine. L-Arogenate <=> L-Phenylalanine + H2O + CO2 (R00691, EC 4.2.1.51). Catalysed by prephenate dehydratase: LLW23_05365.
- Indoleglycerol phosphate <=> Indole. Indoleglycerol phosphate <=> Indole + D-Glyceraldehyde 3-phosphate (R02340, EC 4.2.1.20). Catalysed by tryptophan synthase alpha chain: trpA; tryptophan synthase beta chain: trpB.
- Indole => L-Tryptophan. L-Serine + Indole <=> L-Tryptophan + H2O (R00674, EC 4.2.1.20). Catalysed by tryptophan synthase alpha chain: trpA; tryptophan synthase beta chain: trpB.
- L-Phenylalanine => L-Tyrosine. Tetrahydrobiopterin + L-Phenylalanine + Oxygen <=> Dihydrobiopterin + L-Tyrosine + H2O (R01795, EC 1.14.16.1). Catalysed by phenylalanine-4-hydroxylase: phhA (LLW23_15100).

This pathway is Phenylalanine, tyrosine and tryptophan biosynthesis - Sphingomonas radiodurans.
KEGG pathway srad00400
Class: Metabolism > Amino acid metabolism

Modules complete in this genome
- Shikimate pathway, phosphoenolpyruvate + erythrose-4P => chorismate (M00022)
- Tryptophan biosynthesis, chorismate => tryptophan (M00023)
